AGORA2 Nesterenkonia massiliensis NP1: Nucleotide interconversion
Organism: Nesterenkonia massiliensis NP1
49 reactions and 29 genes.
Reactions are grouped by the subsystem they have in other AGORA2 strains.

1. Adenylate Kinase, EC 2.7.4.3
   AMP + ATP <-> 2 ADP  (cytoplasm)
   Genes: TX78_RS03950 or TX78_RS02685

2. Adenylate Cyclase, EC 4.6.1.1
   ATP -> 3,5-cyclic AMP(1-) + Diphosphate  (cytoplasm)
   Genes: TX78_RS08825 or TX78_RS04390 or TX78_RS03740 or TX78_RS03740 or TX78_RS08825 or TX78_RS04390

3. ADPribose Diphosphatase, EC 3.6.1.13
   ADPribose + H2O -> AMP + 2 H+ + alpha-D-Ribose 5-phosphate  (cytoplasm)
   Genes: TX78_RS12055 or TX78_RS01640

4. Adenylosuccinate Synthase, EC 6.3.4.4
   L-aspartate + GTP + IMP -> N6-(1,2-Dicarboxyethyl)-AMP + GDP + 2 H+ + phosphate  (cytoplasm)

5. 3, 5-Bisphosphate Nucleotidase, EC 3.1.3.7, 3.1.3.97
   H2O + adenosine 3,5-bismonophosphate(4-) -> AMP + phosphate  (cytoplasm)

6. Cytidylate Kinase (CMP), EC 2.7.4.14, 2.7.4.25
   ATP + CMP <-> ADP + CDP  (cytoplasm)
   Genes: TX78_RS11860

7. Nucleoside-Diphosphate Kinase (ATP:CDP), EC 2.7.4.6
   ATP + CDP <-> ADP + CTP  (cytoplasm)
   Genes: TX78_RS00880

8. dCTP deaminase, EC 3.5.4.13
   CTP + H2O + H+ -> Ammonium + UTP  (cytoplasm)
   Genes: TX78_RS10290

9. CTP Synthase (NH3), EC 6.3.4.2
   ATP + Ammonium + UTP -> ADP + CTP + 2 H+ + phosphate  (cytoplasm)
   Genes: TX78_RS11825

10. Nucleoside-Diphosphate Kinase (ATP:UDP), EC 2.7.4.6
   ATP + UDP <-> ADP + UTP  (cytoplasm)
   Genes: TX78_RS00880

11. Ribonucleoside-Diphosphate Reductase (CDP), EC 1.17.4.1
   CDP + Reduced thioredoxin -> dCDP + H2O + Oxidized thioredoxin  (cytoplasm)
   Genes: TX78_RS00045 and TX78_RS00035 and TX78_RS00040

12. Cytidylate Kinase (dCMP), EC 2.7.4.13, 2.7.4.14, 2.7.4.25
   ATP + dCMP <-> ADP + dCDP  (cytoplasm)
   Genes: TX78_RS11860

13. Nucleoside-Diphosphate Kinase (ATP:dCDP), EC 2.7.4.6
   ATP + dCDP <-> ADP + dCTP  (cytoplasm)
   Genes: TX78_RS00880

14. dCTP deaminase, EC 3.5.4.13
   dCTP + H2O + H+ -> dUTP + Ammonium  (cytoplasm)
   Genes: TX78_RS10290

15. Nucleoside-Diphosphate Kinase (ATP:dUDP), EC 2.7.4.6
   ATP + dUDP <-> ADP + dUTP  (cytoplasm)
   Genes: TX78_RS00880

16. Deoxyguanylate Kinase (dGMP:ATP), EC 2.7.4.12, 2.7.4.13, 2.7.4.8
   ATP + dGMP <-> ADP + dGDP  (cytoplasm)
   Genes: TX78_RS04175 or TX78_RS00415

17. Nucleoside-Diphosphate Kinase (ATP:dGDP), EC 2.7.4.6
   ATP + dGDP <-> ADP + dGTP  (cytoplasm)
   Genes: TX78_RS00880

18. Nucleoside triphosphate tripolyhydrolase, EC 3.1.5.1
   dGTP + H2O -> Deoxyguanosine + triphosphate(5-)  (cytoplasm)
   Genes: TX78_RS00200 or TX78_RS02505

19. adenylate kinase (Inorganic triphosphate), EC 2.7.4.3
   AMP + triphosphate(5-) <-> ADP + Diphosphate  (cytoplasm)
   Genes: TX78_RS02685 or TX78_RS03950

20. Deoxyuridine Kinase (ATP:Deoxyuridine), EC 2.7.1.145, 2.7.1.21
   ATP + Deoxyuridine -> ADP + dUMP + H+  (cytoplasm)
   Genes: TX78_RS10470

21. Thymidylate Synthase, EC 2.1.1.45
   dUMP + 5,10-Methylenetetrahydrofolate -> 7,8-Dihydrofolate + dTMP  (cytoplasm)
   Genes: TX78_RS03640

22. DTMP Kinase, EC 2.7.4.12, 2.7.4.13, 2.7.4.9
   ATP + dTMP -> ADP + dTDP  (cytoplasm)
   Genes: TX78_RS02070

23. Nucleoside-Diphosphate Kinase (ATP:dTDP), EC 2.7.4.6
   ATP + dTDP <-> ADP + dTTP  (cytoplasm)
   Genes: TX78_RS00880

24. Deoxyuridine Phosphorylase, EC 2.4.2.1, 2.4.2.2, 2.4.2.3, 2.4.2.4
   Deoxyuridine + phosphate <-> 2-Deoxy-D-ribose 1-phosphate + uracil  (cytoplasm)
   Genes: TX78_RS10955

25. IMP Dehydrogenase, EC 1.1.1.205
   H2O + IMP + NAD+ -> H+ + NADH + Xanthosine 5-phosphate  (cytoplasm)
   Genes: TX78_RS02325 or TX78_RS02195

26. GMP Synthase, EC 6.3.5.2
   ATP + L-glutamine + H2O + Xanthosine 5-phosphate -> AMP + L-glutamate + GMP + 2 H+ + Diphosphate  (cytoplasm)
   Genes: TX78_RS10760

27. Guanylate Kinase (GMP:ATP), EC 2.7.4.8
   ATP + GMP <-> ADP + GDP  (cytoplasm)
   Genes: TX78_RS04175 or TX78_RS00415

28. guanylate kinase (GMPdATP), EC 2.7.4.8
   dATP + GMP <-> dADP + GDP  (cytoplasm)
   Genes: TX78_RS04175 or TX78_RS00415

29. Nucleoside-Diphosphate Kinase (ATP:dADP), EC 2.7.4.6
   ATP + dADP <-> ADP + dATP  (cytoplasm)
   Genes: TX78_RS00880

30. ATP:AMP Phosphotransferase Ec:2.7.4.11
   ATP + dAMP(2-) <-> ADP + dADP  (cytoplasm)
   Genes: TX78_RS02685 or TX78_RS03950

31. 5-Nucleotidase (GMP), EC 3.1.3.5
   GMP + H2O -> Guanosine + phosphate  (cytoplasm)
   Genes: TX78_RS02310 or TX78_RS00995

32. Guanosine ribohydrolase, EC 3.2.2.1
   Guanosine + H2O -> Guanine + D-ribose  (cytoplasm)
   Genes: TX78_RS07840

33. 5-Nucleotidase (XMP), EC 3.1.3.5
   H2O + Xanthosine 5-phosphate -> phosphate + xanthosine  (cytoplasm)
   Genes: TX78_RS02310 or TX78_RS00995

34. Purine-Nucleoside Phosphorylase (Xanthosine), EC 2.4.2.-, 2.4.2.1
   phosphate + xanthosine <-> alpha-D-Ribose 1-phosphate + Xanthine  (cytoplasm)
   Genes: TX78_RS10955

35. Purine-Nucleoside Phosphorylase (Adenosine), EC 2.4.2.1
   Adenosine + phosphate <-> Adenine + alpha-D-Ribose 1-phosphate  (cytoplasm)
   Genes: TX78_RS10955

36. Xanthosine hydrolase, EC 3.2.2.8
   H2O + xanthosine -> D-ribose + Xanthine  (cytoplasm)
   Genes: TX78_RS07840

37. Inosine hydrolase, EC 3.2.2.8
   H2O + Inosine -> Hypoxanthine + D-ribose  (cytoplasm)
   Genes: TX78_RS07840

38. Nucleoside-Diphosphate Kinase (ATP:GDP), EC 2.7.4.6
   ATP + GDP <-> ADP + GTP  (cytoplasm)
   Genes: TX78_RS00880

39. 5-Nucleotidase (dAMP), EC 3.1.3.5, 3.1.3.89
   dAMP(2-) + H2O -> 2-deoxyadenosine + phosphate  (cytoplasm)
   Genes: TX78_RS02310 or TX78_RS00995

40. Deoxyadenosine Deaminase, EC 3.5.4.4
   2-deoxyadenosine + H2O + H+ -> Deoxyinosine + Ammonium  (cytoplasm)
   Genes: TX78_RS09910

41. 5-Nucleotidase (AMP), EC 3.1.3.5
   AMP + H2O -> Adenosine + phosphate  (cytoplasm)
   Genes: TX78_RS02310 or TX78_RS00995

42. 5-Nucleotidase (dGMP), EC 3.1.3.5, 3.1.3.89
   dGMP + H2O -> Deoxyguanosine + phosphate  (cytoplasm)
   Genes: TX78_RS02310 or TX78_RS00995

43. Ribonucleoside-Diphosphate Reductase (ADP), EC 1.17.4.1
   ADP + Reduced thioredoxin -> dADP + H2O + Oxidized thioredoxin  (cytoplasm)
   Genes: TX78_RS00045 and TX78_RS00040 and TX78_RS00035

44. Ribonucleoside-Diphosphate Reductase (GDP), EC 1.17.4.1
   GDP + Reduced thioredoxin -> dGDP + H2O + Oxidized thioredoxin  (cytoplasm)
   Genes: TX78_RS00045 and TX78_RS00040 and TX78_RS00035

45. Ribonucleoside-Diphosphate Reductase (UDP), EC 1.17.4.1
   Reduced thioredoxin + UDP -> dUDP + H2O + Oxidized thioredoxin  (cytoplasm)
   Genes: TX78_RS00035 and TX78_RS00040 and TX78_RS00045

46. Thymidine Kinase (ATP:Thymidine), EC 2.7.1.145, 2.7.1.21
   ATP + Thymidine -> ADP + dTMP + H+  (cytoplasm)
   Genes: TX78_RS10470

47. UMP Kinase, EC 2.7.4.14, 2.7.4.22, 2.7.4.4
   ATP + UMP <-> ADP + UDP  (cytoplasm)

48. ITPcytidine 5-phosphotransferase, EC 2.7.4.14
   Cytidine + ITP(3-) -> CMP + H+ + IDP(3-)  (cytoplasm)
   Genes: TX78_RS11860

49. Nucleoside-Diphosphate Kinase (ATP:IDP), EC 2.7.4.6
   ATP + IDP(3-) <-> ADP + ITP(3-)  (cytoplasm)
   Genes: TX78_RS00880

Genes: TX78_RS03950, TX78_RS02685, TX78_RS08825, TX78_RS04390, TX78_RS03740, TX78_RS12055, TX78_RS01640, TX78_RS11825, TX78_RS11860, TX78_RS09910, TX78_RS10290, TX78_RS04175, TX78_RS00415, TX78_RS02070, TX78_RS10470, TX78_RS10955, TX78_RS10760, TX78_RS07840, TX78_RS02325, TX78_RS02195, TX78_RS00880, TX78_RS02310, TX78_RS00995, TX78_RS00200, TX78_RS02505, TX78_RS00045, TX78_RS00040, TX78_RS00035, TX78_RS03640